Neuroactive ligand signaling - Solea solea (common sole)
KEGG pathway ssoe04082
Organism: Solea solea (common sole) (Eukaryotes > Animals > Fishes > other Teleostei)
The steps and any description are KEGG's general ones. This genome's genes are matched to them by orthology.
Class: Environmental Information Processing > Signaling molecules and interaction

Neuroactive ligand signaling is a process where receptors and ligands on the cell membrane initiate intracellular signaling pathways. It plays a crucial role in the development of various brain disorders.

Interactions and regulation (reference wiring, genes placed by orthology)
* L-Glutamate is linked to grm1a group (grm1a, grm1b, grm5a, grm5b), grm2b group (grm2b, grm2a, grm3, grm6b, grm6a, grm8a, grm8b), grin3a group (grin3a, grin3ba, grin3bb, grin1a, grin1b, grin2aa, grin2bb, grin2ba, grin2ca, grin2da, grin2db, 131449029 [GRIN2C]), gria1b group (gria1b, gria1a, gria2b, gria3a, gria3b, gria4b, gria4a, 131467047 [GRIA2]), grik1a group (grik1a, grik2, grik3, grik4, grik5, 131462412 [GRIK1], 131443537 [GRIK2]) and slc1a1 group (slc1a1, slc1a2b, slc1a9, slc1a6, slc1a8b, slc1a7b, slc1a8a, slc1a7a, 131459985 [SLC1A2], 131445935 [SLC1A3], 131464415 [SLC1A3], 131461879 [SLC1A6], 131471356 [SLC1A6]) (relation type not given).
* grm1a group activates 131446056 [GNAQ]/131464087 [GNAQ] and gnas/131460833 [GNAS].
* 131446056 [GNAQ]/131464087 [GNAQ] activates plcb1l group (plcb1l, plcb2, plcb3, 131443332 [PLCB], 131473980 [PLCB]).
* plcb1l group is linked to prkcaa group (prkcaa, prkcab, prkcg, 131466875 [PRKCB], 131475045 [PRKCB]) via Diacylglycerol.
* gnas/131460833 [GNAS] activates adcy2b group (adcy2b, adcy2a, adcy3a, adcy5, adcy7, adcy8, adcy9a, 131459397 [ADCY1], 131465998 [ADCY1], 131443874 [ADCY3], 131468297 [ADCY6], 131468568 [ADCY6], si:dkey-206f10.1, 131475180 [ADCY9]).
* adcy2b group is linked to prkacbb group (prkacbb, prkacba, prkacab, prkacaa) via 3',5'-Cyclic AMP.
* grm2b group activates gnb5b group (gnb5b, gnb5a, gnai1, gnai3, gnao1b, gnao1a, gnb1b, gnb1a, gnb2, gnb3b, gnb3a, gng5, gng7, gng10, gngt1, gngt2b, gng13a, gng13b, gng12a, gng14, gng8, 131461084 [GNAI], 131461204 [GNAI], 131469892 [GNAI], 131474220 [GNG4], 131465625 [GNG5], si:ch211-286b5.5, si:dkey-204f11.64, 131445038 [GNG2], 131465322 [GNB4]).
* gnb5b group inhibits adcy2b group.
* Calcium cation/Sodium cation is linked to grin3a group (relation type not given).
* Sodium cation is linked to gria1b group (relation type not given).
* L-Adrenaline/L-Noradrenaline is linked to adra1d group (adra1d, adra1aa, 131472662 [ADRA1B], 131446792 [ADRA1A]), adrb1/adrb2a/131458919 [ADRB2], adra2a group (adra2a, adra2b, adra2c, adra2db, 131474179 [ADRA2A], 131446685 [ADRA2B], 131456886 [ADRA2C], 131459108 [ADRA2C]) and slc6a2 (relation type not given).
* adra1d group activates 131444331 [GNA11] group (131444331 [GNA11], 131465237 [GNA11], 131446056 [GNAQ], 131464087 [GNAQ]).
* 131444331 [GNA11] group activates plcb1l group.
* adra2a group activates gnb5b group.
* adrb1/adrb2a/131458919 [ADRB2] activates gnas/131460833 [GNAS].
* L-Adrenaline/L-Noradrenaline is linked to slc18a2/131463486 [SLC18A1_2] (relation type not given).
* Sodium cation/Calcium cation is linked to grik1a group (relation type not given).
* L-Glutamate is linked to slc17a6b group (slc17a6b, slc17a6a, slc17a8, slc17a7a, 131448179 [SLC17A6_7_8]) (relation type not given).
* Histamine is linked to hrh1 and hrh2b/hrh2a (relation type not given).
* hrh2b/hrh2a activates gnas/131460833 [GNAS].
* hrh1 activates 131444331 [GNA11] group.
* Histamine is linked to slc18a2/131463486 [SLC18A1_2] (relation type not given).
* 4-Aminobutanoate is linked to gabbr1b group (gabbr1b, gabbr2, gabbr1a, 131471654 [GABBR]), gabra2a group (gabra2a, gabra1, gabra6b, gabra3, gabra5, gabra6a, gabra4, gabrb3, gabrb2a, gabrd, gabrg1, gabrg2, gabrp, gabrzb, gabrb4, 131447271 [GABRA], 131472612 [GABRA], 131447226 [GABRB], 131458754 [GABRB], 131447290 [GABRG], 131465479 [GABRG]) and slc6a1b group (slc6a1b, slc6a1a, slc6a11b, slc6a22.1, slc6a11a, slc6a13, 131456122 [SLC6A1], 131462600 [SLC6A12], 131462668 [SLC6A12], 131467972 [SLC6A12], 131470474 [SLC6A12], 131474981 [SLC6A12], 131475216 [SLC6A12], 131454136 [SLC6A13], 131456121 [SLC6A13], 131456434 [SLC6A13], 131460374 [SLC6A13]) (relation type not given).
* gabbr1b group activates gnb5b group.
* Glycine is linked to glra1 group (glra1, glrbb, 131467073 [GLRB], 131466340 [GLRA3]) and slc6a5/slc6a9 (relation type not given).
* Cl- is linked to glra1 group (relation type not given).
* 4-Aminobutanoate is linked to slc32a1/131444054 [SLC32A]/131468650 [SLC32A] (relation type not given).
* ATP/ADP/UTP is linked to p2ry2.1 group (p2ry2.1, p2ry4, p2ry11, 131468216 [P2RY1], si:dkey-6n21.13) (relation type not given).
* p2ry2.1 group activates 131444331 [GNA11] group.
* ATP is linked to p2ry11 (relation type not given).
* p2ry11 activates gnas/131460833 [GNAS].
* Acetylcholine is linked to chrm3b group (chrm3b, chrm3a, chrm5b, chrm5a), chrm2a group (chrm2a, chrm4b, chrm4a, 131470343 [CHRM2]) and chrna3 group (chrna3, chrnb4, chrna6, 131468043 [CHRNA4], 131472065 [CHRNA6]) (relation type not given).
* chrm2a group activates gnb5b group.
* chrm3b group activates 131444331 [GNA11] group.
* Glycine is linked to slc32a1/131444054 [SLC32A]/131468650 [SLC32A] (relation type not given).
* ADP/UDP-glucose is linked to 131462134 [P2RY12] (relation type not given).
* 131462134 [P2RY12] activates gnb5b group.
* ATP is linked to p2rx2 group (p2rx2, p2rx3b, p2rx3a, p2rx4b, p2rx5, 131463117 [P2RX5]) (relation type not given).
* ATP is linked to 131444752 [ADORA3] (relation type not given).
* 131444752 [ADORA3] activates gnas/131460833 [GNAS].
* Adenosine is linked to adora2ab/adora2aa/adora2b (relation type not given).
* adora2ab/adora2aa/adora2b activates gnb5b group.
* Sodium cation/Calcium cation is linked to p2rx2 group (relation type not given).
* ache/131457194 [ACHE] is linked to chata/131449063 [CHAT] via Choline.
* chata/131449063 [CHAT] is linked to slc18a3b/slc18a3a via Acetylcholine.
* Sodium cation/Calcium cation is linked to chrna3 group (relation type not given).
* 131447298 [POMC]/131447362 [POMC] activates mc4r.
* mc4r activates gnas/131460833 [GNAS].
* ATP is linked to slc17a9b/131467987 [SLC17A9] (relation type not given).
* Dopamine is linked to drd1b/drd1a/131467660 [DRD1], drd5a/131448675 [DRD5], drd2a group (drd2a, drd2l, drd4b, 131470375 [DRD2], 131470221 [DRD4]) and slc6a3 (relation type not given).
* drd1b/drd1a/131467660 [DRD1] activates 131446056 [GNAQ]/131464087 [GNAQ].
* drd2a group activates gnb5b group.
* gnb5b group inhibits adcy5.
* drd5a/131448675 [DRD5] activates gnas/131458930 [GNAL]/131460833 [GNAS].
* gnas/131458930 [GNAL]/131460833 [GNAS] activates adcy5.
* adcy5 is linked to prkacbb group via 3',5'-Cyclic AMP.
* Dopamine is linked to slc18a2/131463486 [SLC18A1_2] (relation type not given).
* agrp/asip2b inhibits mc4r.
* 131447298 [POMC]/131447362 [POMC] activates ogfr group (ogfr, ogfrl1, oprd1a, oprd1b, oprk1, oprl1, oprm1, 131465279 [OPRK1]).
* ogfr group activates gnb5b group.
* pdyn activates ogfr group.
* 131463538 [PENK] activates ogfr group.
* tac1/si:ch211-131k2.2 activates tacr1a/131446247 [TACR1].
* tacr1a/131446247 [TACR1] activates 131444331 [GNA11] group.
* Serotonin is linked to htr2cl1/htr2b, htr4 group (htr4, htr6, htr7c, si:dkey-247m21.3, 131467695 [HTR4], 131474156 [HTR7]), htr1fa group (htr1fa, htr1d, htr1b, htr1ab, htr1aa, htr5ab, 131444207 [HTR1]), 131448053 [HTR3] and slc6a4a/slc6a4b (relation type not given).
* htr1fa group activates gnb5b group.
* htr4 group activates gnas/131460833 [GNAS].
* htr2cl1/htr2b activates 131444331 [GNA11] group.
* tac1 activates tacr2.
* tacr2 activates 131444331 [GNA11] group.
* tac3a activates tacr3a/tacr3l.
* tacr3a/tacr3l activates 131444331 [GNA11] group.
* Sodium cation is linked to 131448053 [HTR3] (relation type not given).
* Serotonin is linked to slc18a2/131463486 [SLC18A1_2] (relation type not given).

Genes
* 131449063: choline O-acetyltransferase-like [K00623; EC 2.3.1.6]
* chata (131473511): (RefSeq) choline O-acetyltransferase [K00623; EC 2.3.1.6]
* ache (131456788): (RefSeq) acetylcholinesterase [K01049; EC 3.1.1.7]
* 131457194: cAMP-regulated D2 protein isoform X1 [K01049; EC 3.1.1.7]
* prkcaa (131466747): (RefSeq) protein kinase C, alpha, a isoform X1 [K02677; EC 2.7.11.13]
* prkcab (131475429): (RefSeq) protein kinase C alpha type isoform X1 [K02677; EC 2.7.11.13]
* chrm3b (131448478): muscarinic acetylcholine receptor M1 [K04129]
* chrm2a (131456889): muscarinic acetylcholine receptor M2 [K04130]
* 131470343: muscarinic acetylcholine receptor M2 [K04130]
* chrm3a (131473518): muscarinic acetylcholine receptor M3 [K04131]
* chrm4b (131469554): muscarinic acetylcholine receptor M4 [K04132]
* chrm4a (131475318): muscarinic acetylcholine receptor M4 [K04132]
* chrm5b (131443371): muscarinic acetylcholine receptor M5 [K04133]
* chrm5a (131444688): muscarinic acetylcholine receptor M5 [K04133]
* 131446792: adrenergic receptor alpha-1A [K04135]
* adra1aa (131464634): adrenergic receptor alpha-1A [K04135]
* 131472662: adrenergic receptor alpha-1B [K04136]
* adra1d (131466435): adrenergic receptor alpha-1D [K04137]
* adra2a (131466467): adrenergic receptor alpha-2A [K04138]
* 131474179: adrenergic receptor alpha-2A [K04138]
* 131446685: adrenergic receptor alpha-2B [K04139]
* adra2b (131463399): adrenergic receptor alpha-2B [K04139]
* 131456886: adrenergic receptor alpha-2C [K04140]
* 131459108: adrenergic receptor alpha-2C [K04140]
* adra2c (131466997): adrenergic receptor alpha-2C [K04140]
* adra2db (131472714): adrenergic receptor alpha-2C [K04140]
* adrb1 (131448583): adrenergic receptor beta-1 [K04141]
* 131458919: adrenergic receptor beta-2 [K04142]
* adrb2a (131473102): adrenergic receptor beta-2 [K04142]
* drd1b (131459016): dopamine receptor D1 [K04144]
* 131467660: dopamine receptor D1 [K04144]
* drd1a (131472702): dopamine receptor D1 [K04144]
* drd2a (131462088): dopamine receptor D2 [K04145]
* 131470375: dopamine receptor D2 [K04145]
* drd2l (131471472): dopamine receptor D2 [K04145]
* drd4b (131459422): dopamine receptor D4 [K04147]
* 131470221: dopamine receptor D4 [K04147]
* hrh1 (131460959): histamine receptor H1 [K04149]
* hrh2b (131457895): histamine receptor H2 [K04150]
* hrh2a (131472237): histamine receptor H2 [K04150]
* 131444207: 5-hydroxytryptamine receptor 1 [K04153]
* htr1fa (131444816): 5-hydroxytryptamine receptor 1 [K04153]
* htr1d (131444852): 5-hydroxytryptamine receptor 1 [K04153]
* htr1b (131444937): 5-hydroxytryptamine receptor 1 [K04153]
* htr1ab (131445887): 5-hydroxytryptamine receptor 1 [K04153]
* htr1aa (131464172): 5-hydroxytryptamine receptor 1 [K04153]
* htr2cl1 (131457355): 5-hydroxytryptamine receptor 2 [K04157]
* htr2b (131465781): 5-hydroxytryptamine receptor 2 [K04157]
* si:dkey-247m21.3 (131445908): 5-hydroxytryptamine receptor 4 [K04160]
* 131467695: 5-hydroxytryptamine receptor 4 [K04160]
* htr4 (131472184): 5-hydroxytryptamine receptor 4 [K04160]
* htr5ab (131473062): 5-hydroxytryptamine receptor 5 [K04161]
* htr6 (131468919): 5-hydroxytryptamine receptor 6 [K04162]
* htr7c (131464185): 5-hydroxytryptamine receptor 7 [K04163]
* 131474156: 5-hydroxytryptamine receptor 7 [K04163]
* mc4r (131441742): melanocortin 4 receptor [K04202]
* oprd1a (131447738): delta-type opioid receptor [K04213]
* oprd1b (131470757): delta-type opioid receptor [K04213]
* oprk1 (131445039): kappa-type opioid receptor [K04214]
* 131465279: kappa-type opioid receptor [K04214]
* oprm1 (131474520): mu-type opioid receptor [K04215]
* oprl1 (131468822): nociceptin receptor [K04216]
* 131446247: tachykinin receptor 1 [K04222]
* tacr1a (131464174): tachykinin receptor 1 [K04222]
* tacr2 (131460090): tachykinin receptor 2 [K04223]
* tacr3a (131466472): tachykinin receptor 3 [K04224]
* tacr3l (131467215): tachykinin receptor 3 [K04224]
* adora2ab (131445871): adenosine receptor A2a [K04266]
* adora2aa (131463501): adenosine receptor A2a [K04266]
* adora2b (131458446): adenosine receptor A2b [K04267]
* 131444752: adenosine receptor A3 [K04268]
* p2ry2.1 (131463190): P2Y purinoceptor 2 [K04269]
* 131468216: P2Y purinoceptor 1-like [K04270]
* si:dkey-6n21.13 (131456775): P2Y purinoceptor 4 [K04271]
* p2ry4 (131473063): P2Y purinoceptor 4 [K04271]
* 131462134: P2Y purinoceptor 12 [K04298]
* prkacbb (131462337): (RefSeq) protein kinase, cAMP-dependent, catalytic, beta b isoform X1 [K04345; EC 2.7.11.11]
* prkacba (131465244): (RefSeq) protein kinase, cAMP-dependent, catalytic, beta a isoform X1 [K04345; EC 2.7.11.11]
* prkacab (131467221): (RefSeq) cAMP-dependent protein kinase catalytic subunit alpha [K04345; EC 2.7.11.11]
* prkacaa (131475850): (RefSeq) protein kinase, cAMP-dependent, catalytic, alpha, genome duplicate a isoform X1 [K04345; EC 2.7.11.11]
* gng12a (131467286): (RefSeq) guanine nucleotide-binding protein G(I)/G(S)/G(O) subunit gamma-12a [K04347]
* gng14 (131475643): (RefSeq) GGL domain-containing protein [K04347]
* gnao1b (131459917): (RefSeq) guanine nucleotide binding protein (G protein), alpha activating activity polypeptide O, b [K04534]
* gnao1a (131469741): (RefSeq) guanine nucleotide binding protein (G protein), alpha activating activity polypeptide O, a isoform X1 [K04534]
* gnb1b (131460751): (RefSeq) guanine nucleotide binding protein (G protein), beta polypeptide 1b [K04536]
* gnb1a (131468523): (RefSeq) guanine nucleotide-binding protein G(I)/G(S)/G(T) subunit beta-1 [K04536]
* gnb2 (131458572): (RefSeq) guanine nucleotide-binding protein G(I)/G(S)/G(T) subunit beta-2 [K04537]
* 131465322: guanine nucleotide-binding protein subunit beta-4 isoform X1 [K04538]
* gnb5b (131459649): (RefSeq) guanine nucleotide-binding protein subunit beta-5b [K04539]
* gnb5a (131469691): (RefSeq) guanine nucleotide-binding protein subunit beta-5a [K04539]
* 131474220: guanine nucleotide-binding protein G(I)/G(S)/G(O) subunit gamma-4 [K04541]
* gng5 (131456589): (RefSeq) guanine nucleotide-binding protein G(I)/G(S)/G(O) subunit gamma-5 [K04542]
* 131465625: guanine nucleotide-binding protein G(I)/G(S)/G(O) subunit gamma-5 [K04542]
* si:ch211-286b5.5 (131467335): (RefSeq) guanine nucleotide-binding protein G(I)/G(S)/G(O) subunit gamma-10 [K04542]
* si:dkey-204f11.64 (131475131): (RefSeq) guanine nucleotide-binding protein G(I)/G(S)/G(O) subunit gamma-5 [K04542]
* gng7 (131444476): (RefSeq) guanine nucleotide-binding protein G(I)/G(S)/G(O) subunit gamma-7 [K04543]
* gng8 (131458350): guanine nucleotide-binding protein G(I)/G(S)/G(O) subunit gamma-8 [K04544]
* gng10 (131446343): guanine nucleotide-binding protein G(I)/G(S)/G(O) subunit gamma-10 [K04545]
* gng13a (131467565): guanine nucleotide-binding protein G(I)/G(S)/G(O) subunit gamma-13 [K04547]
* gng13b (131476010): guanine nucleotide-binding protein G(I)/G(S)/G(O) subunit gamma-13 [K04547]
* gngt1 (131446993): guanine nucleotide-binding protein G(T) subunit gamma-T1 [K04548]
* gngt2b (131448707): guanine nucleotide-binding protein G(I)/G(S)/G(O) subunit gamma-T2 [K04549]
* grm1a (131443335): metabotropic glutamate receptor 1 [K04603]
* grm1b (131444716): metabotropic glutamate receptor 1 [K04603]
* grm5a (131458038): metabotropic glutamate receptor 5 [K04604]
* grm5b (131462539): metabotropic glutamate receptor 5 [K04604]
* grm2b (131460783): metabotropic glutamate receptor 2 [K04605]
* grm2a (131461076): metabotropic glutamate receptor 2 [K04605]
* grm3 (131469938): metabotropic glutamate receptor 3 [K04606]
* grm6b (131460796): metabotropic glutamate receptor 6 [K04608]
* grm6a (131468677): metabotropic glutamate receptor 6 [K04608]
* grm8a (131457094): metabotropic glutamate receptor 8 [K04610]
* grm8b (131469838): metabotropic glutamate receptor 8 [K04610]
* gabbr1b (131447453): gamma-aminobutyric acid type B receptor [K04615]
* gabbr2 (131447716): gamma-aminobutyric acid type B receptor [K04615]
* gabbr1a (131471335): gamma-aminobutyric acid type B receptor [K04615]
* 131471654: gamma-aminobutyric acid type B receptor [K04615]
* gnai1 (131456600): (RefSeq) guanine nucleotide-binding protein G(i) subunit alpha-1 [K04630]
* 131461084: guanine nucleotide-binding protein G(i) subunit alpha-2 [K04630]
* 131461204: guanine nucleotide-binding protein G(i) subunit alpha-2 [K04630]
* gnai3 (131468304): (RefSeq) guanine nucleotide-binding protein G(i) subunit alpha [K04630]
* 131469892: guanine nucleotide-binding protein G(i) subunit alpha-1 [K04630]
* 131460833: guanine nucleotide-binding protein G(s) subunit alpha-like isoform X1 [K04632]
* gnas (131468719): (RefSeq) guanine nucleotide-binding protein G(s) subunit alpha [K04632]
* 131458930: guanine nucleotide-binding protein G(olf) subunit alpha-like [K04633]
* 131446056: guanine nucleotide-binding protein G(q) subunit alpha-like [K04634]
* 131464087: guanine nucleotide-binding protein G(q) subunit alpha [K04634]
* 131444331: guanine nucleotide-binding protein G(q) subunit alpha-like isoform X1 [K04635]
* 131465237: guanine nucleotide-binding protein G(q) subunit alpha-like isoform X1 [K04635]
* chrna3 (131459120): nicotinic acetylcholine receptor alpha-3 [K04805]
* 131468043: nicotinic acetylcholine receptor alpha-4 [K04806]
* chrna6 (131466407): nicotinic acetylcholine receptor alpha-6 [K04808]
* 131472065: nicotinic acetylcholine receptor alpha-6 [K04808]
* chrnb4 (131459136): nicotinic acetylcholine receptor beta-4 [K04815]
* 131448053: 5-hydroxytryptamine receptor 3A-like [K04819]
* 131456122: sodium- and chloride-dependent GABA transporter 1-like [K05034]
* slc6a1b (131460262): (RefSeq) sodium- and chloride-dependent GABA transporter 1b [K05034]
* slc6a1a (131468765): (RefSeq) sodium- and chloride-dependent GABA transporter 1a [K05034]
* slc6a2 (131459339): (RefSeq) sodium-dependent noradrenaline transporter [K05035]
* slc6a3 (131470783): (RefSeq) sodium-dependent dopamine transporter [K05036]
* slc6a4a (131463137): (RefSeq) solute carrier family 6 member 4a [K05037]
* slc6a4b (131464074): (RefSeq) solute carrier family 6 member 4b [K05037]
* slc6a5 (131459606): (RefSeq) sodium- and chloride-dependent glycine transporter 2 isoform X1 [K05038]
* slc6a9 (131467703): (RefSeq) sodium- and chloride-dependent glycine transporter 1 isoform X1 [K05038]
* slc6a11b (131460260): (RefSeq) sodium- and chloride-dependent GABA transporter 3 [K05044]
* 131462600: sodium- and chloride-dependent GABA transporter 2-like [K05045]
* 131462668: sodium- and chloride-dependent GABA transporter 2-like [K05045]
* 131467972: sodium- and chloride-dependent GABA transporter 3-like [K05045]
* 131470474: sodium- and chloride-dependent betaine transporter-like [K05045]
* 131474981: sodium- and chloride-dependent betaine transporter-like [K05045]
* 131475216: sodium- and chloride-dependent betaine transporter-like [K05045]
* 131454136: sodium- and chloride-dependent GABA transporter 2-like [K05046]
* 131456121: sodium- and chloride-dependent betaine transporter-like [K05046]
* 131456434: sodium- and chloride-dependent GABA transporter 2-like [K05046]
* slc6a22.1 (131460373): (RefSeq) solute carrier family 6 member 22, tandem duplicate 1 [K05046]
* 131460374: sodium- and chloride-dependent GABA transporter 2-like [K05046]
* slc6a11a (131461503): (RefSeq) solute carrier family 6 member 11a [K05046]
* slc6a13 (131470464): (RefSeq) sodium- and chloride-dependent GABA transporter 2 [K05046]
* gabra2a (131445277): gamma-aminobutyric acid receptor subunit alpha [K05175]
* 131447271: gamma-aminobutyric acid receptor subunit alpha [K05175]
* gabra1 (131458431): gamma-aminobutyric acid receptor subunit alpha [K05175]
* gabra6b (131458784): gamma-aminobutyric acid receptor subunit alpha [K05175]
* gabra3 (131458851): gamma-aminobutyric acid receptor subunit alpha [K05175]
* gabra5 (131465478): gamma-aminobutyric acid receptor subunit alpha [K05175]
* gabra6a (131472295): gamma-aminobutyric acid receptor subunit alpha [K05175]
* 131472612: gamma-aminobutyric acid receptor subunit alpha [K05175]
* gabra4 (131473083): gamma-aminobutyric acid receptor subunit alpha [K05175]
* 131447226: gamma-aminobutyric acid receptor subunit beta [K05181]
* 131458754: gamma-aminobutyric acid receptor subunit beta [K05181]
* gabrb3 (131465477): gamma-aminobutyric acid receptor subunit beta [K05181]
* gabrb2a (131472294): gamma-aminobutyric acid receptor subunit beta [K05181]
* gabrd (131469157): gamma-aminobutyric acid receptor subunit delta [K05184]
* gabrg1 (131444771): gamma-aminobutyric acid receptor subunit gamma [K05186]
* 131447290: gamma-aminobutyric acid receptor subunit gamma [K05186]
* gabrg2 (131458334): gamma-aminobutyric acid receptor subunit gamma [K05186]
* 131465479: gamma-aminobutyric acid receptor subunit gamma [K05186]
* gabrp (131472533): gamma-aminobutyric acid receptor subunit pi [K05189]
* gabrzb (131474446): gamma-aminobutyric acid receptor subunit pi [K05189]
* gabrb4 (131458299): gamma-aminobutyric acid receptor subunit theta [K05192]
* glra1 (131472370): glycine receptor alpha-1 [K05193]
* 131466340: glycine receptor alpha-3 [K05195]
* 131467073: glycine receptor beta [K05196]
* glrbb (131472121): glycine receptor beta [K05196]
* gria1b (131458116): glutamate receptor 1 [K05197]
* gria1a (131472247): glutamate receptor 1 [K05197]
* 131467047: glutamate receptor 2 [K05198]
* gria2b (131472120): glutamate receptor 2 [K05198]
* gria3a (131458082): glutamate receptor 3 [K05199]
* gria3b (131472948): glutamate receptor 3 [K05199]
* gria4b (131457956): glutamate receptor 4 [K05200]
* gria4a (131462327): glutamate receptor 4 [K05200]
* grik1a (131458387): glutamate receptor, ionotropic kainate 1 [K05201]
* 131462412: glutamate receptor, ionotropic kainate 1 [K05201]
* 131443537: glutamate receptor, ionotropic kainate 2 [K05202]
* grik2 (131472001): glutamate receptor, ionotropic kainate 2 [K05202]
* grik3 (131471189): glutamate receptor, ionotropic kainate 3 [K05203]
* grik4 (131462996): glutamate receptor, ionotropic kainate 4 [K05204]
* grik5 (131471291): glutamate receptor, ionotropic kainate 5 [K05205]
* grin1a (131446022): glutamate receptor ionotropic, NMDA 1 [K05208]
* grin1b (131463511): glutamate receptor ionotropic, NMDA 1 [K05208]
* grin2aa (131475177): glutamate receptor ionotropic, NMDA 2A [K05209]
* grin2bb (131466694): glutamate receptor ionotropic, NMDA 2B [K05210]
* grin2ba (131475322): glutamate receptor ionotropic, NMDA 2B [K05210]
* 131449029: glutamate receptor ionotropic, NMDA 2C [K05211]
* grin2ca (131474815): glutamate receptor ionotropic, NMDA 2C [K05211]
* grin2da (131447123): glutamate receptor ionotropic, NMDA 2D [K05212]
* grin2db (131470990): glutamate receptor ionotropic, NMDA 2D [K05212]
* grin3a (131445849): glutamate receptor ionotropic, NMDA 3A [K05213]
* grin3ba (131445017): glutamate receptor ionotropic, NMDA 3B [K05214]
* grin3bb (131466238): glutamate receptor ionotropic, NMDA 3B [K05214]
* p2rx2 (131464081): P2X purinoceptor 2 [K05216]
* p2rx3b (131467087): P2X purinoceptor 3 [K05217]
* p2rx3a (131472672): P2X purinoceptor 3 [K05217]
* p2rx4b (131464211): P2X purinoceptor 4 [K05218]
* p2rx5 (131458912): P2X purinoceptor 5 [K05219]
* 131463117: P2X purinoceptor 5 [K05219]
* 131447298: pro-opiomelanocortin-like [K05228]
* 131447362: pro-opiomelanocortin-like [K05228]
* agrp (131459832): agouti related protein [K05231]
* asip2b (131460621): agouti related protein [K05231]
* tac1 (131447458): tachykinin 1 [K05239]
* tac3a (131469269): tachykinin 3 [K05240]
* si:ch211-131k2.2 (131449036): tachykinin 4 [K05241]
* slc1a1 (131456713): (RefSeq) excitatory amino acid transporter 3 [K05612]
* 131459985: excitatory amino acid transporter 2-like isoform X1 [K05613]
* slc1a2b (131469842): (RefSeq) excitatory amino acid transporter 2b isoform X1 [K05613]
* slc1a9 (131475411): (RefSeq) solute carrier family 1 member 9 isoform X1 [K05613]
* 131445935: excitatory amino acid transporter 1-like [K05614]
* 131464415: excitatory amino acid transporter 1-like [K05614]
* 131461879: excitatory amino acid transporter 1-like [K05617]
* slc1a6 (131465572): (RefSeq) excitatory amino acid transporter 4 isoform X1 [K05617]
* 131471356: excitatory amino acid transporter 1-like [K05617]
* slc1a8b (131444864): (RefSeq) solute carrier family 1 member 8b [K05618]
* slc1a7b (131465452): (RefSeq) solute carrier family 1 member 7b [K05618]
* slc1a8a (131465745): (RefSeq) excitatory amino acid transporter 5 [K05618]
* slc1a7a (131473661): (RefSeq) solute carrier family 1 member 7a [K05618]
* 131448675: dopamine receptor D5 [K05840]
* drd5a (131460717): dopamine receptor D5 [K05840]
* 131443332: 1-phosphatidylinositol 4,5-bisphosphate phosphodiesterase beta-4-like isoform X1 [K05858; EC 3.1.4.11]
* plcb1l (131444203): 1-phosphatidylinositol 4,5-bisphosphate phosphodiesterase beta-1 isoform X1 [K05858; EC 3.1.4.11]
* plcb2 (131445226): (RefSeq) 1-phosphatidylinositol 4,5-bisphosphate phosphodiesterase beta-2 [K05858; EC 3.1.4.11]
* plcb3 (131456518): (RefSeq) 1-phosphatidylinositol 4,5-bisphosphate phosphodiesterase beta-3 [K05858; EC 3.1.4.11]
* 131473980: 1-phosphatidylinositol 4,5-bisphosphate phosphodiesterase beta-1-like isoform X1 [K05858; EC 3.1.4.11]
* gnb3b (131447820): (RefSeq) guanine nucleotide-binding protein G(I)/G(S)/G(T) subunit beta-3b [K07825]
* gnb3a (131471792): (RefSeq) guanine nucleotide-binding protein G(I)/G(S)/G(T) subunit beta-3a [K07825]
* 131445038: guanine nucleotide-binding protein G(I)/G(S)/G(O) subunit gamma-2 [K07826]
* 131459397: adenylate cyclase type 1-like isoform X1 [K08041; EC 4.6.1.1]
* 131465998: adenylate cyclase type 1-like [K08041; EC 4.6.1.1]
* adcy2b (131447789): (RefSeq) adenylate cyclase type 2b isoform X1 [K08042; EC 4.6.1.1]
* adcy2a (131471592): (RefSeq) adenylate cyclase type 2 isoform X1 [K08042; EC 4.6.1.1]
* 131443874: adenylate cyclase type 3-like [K08043; EC 4.6.1.1]
* adcy3a (131471188): (RefSeq) adenylate cyclase type 3 isoform X1 [K08043; EC 4.6.1.1]
* adcy5 (131444457): (RefSeq) adenylate cyclase type 5 [K08045; EC 4.6.1.1]
* 131468297: adenylate cyclase type 6-like [K08046; EC 4.6.1.1]
* 131468568: adenylate cyclase type 6-like [K08046; EC 4.6.1.1]
* adcy7 (131459265): (RefSeq) adenylate cyclase type 7 isoform X1 [K08047; EC 4.6.1.1]
* si:dkey-206f10.1 (131443137): (RefSeq) adenylate cyclase type 8 [K08048; EC 4.6.1.1]
* adcy8 (131458231): (RefSeq) adenylate cyclase type 8 isoform X1 [K08048; EC 4.6.1.1]
* adcy9a (131466866): (RefSeq) adenylate cyclase type 9 isoform X1 [K08049; EC 4.6.1.1]
* 131475180: adenylate cyclase type 9-like isoform X1 [K08049; EC 4.6.1.1]
* 131463486: chromaffin granule amine transporter [K08155]
* slc18a2 (131473604): (RefSeq) synaptic vesicular amine transporter isoform X1 [K08155]
* p2ry11 (131476133): P2Y purinoceptor 11 [K08387]
* 131448179: vesicular glutamate transporter 1-like [K12302]
* slc17a6b (131459080): (RefSeq) vesicular glutamate transporter 2.1 [K12302]
* slc17a6a (131469682): (RefSeq) vesicular glutamate transporter 2.2 [K12302]
* slc17a8 (131470128): (RefSeq) vesicular glutamate transporter 3 [K12302]
* slc17a7a (131476170): (RefSeq) solute carrier family 17 member 7a [K12302]
* 131467987: voltage-gated purine nucleotide uniporter SLC17A9-like [K12303]
* slc17a9b (131468964): (RefSeq) solute carrier family 17 member 9b [K12303]
* 131455593: high-affinity choline transporter 1-like [K14387]
* 131459093: high-affinity choline transporter 1-like [K14387]
* 131466784: high affinity choline transporter 1-like [K14387]
* 131467068: high-affinity choline transporter 1-like isoform X1 [K14387]
* 131467544: high-affinity choline transporter 1-like [K14387]
* 131474300: high-affinity choline transporter 1-like [K14387]
* 131474473: high-affinity choline transporter 1-like isoform X1 [K14387]
* slc18a3b (131448602): (RefSeq) probable vesicular acetylcholine transporter-B [K14636]
* slc18a3a (131474072): (RefSeq) probable vesicular acetylcholine transporter-A [K14636]
* 131444054: vesicular inhibitory amino acid transporter-like [K15015]
* slc32a1 (131460962): (RefSeq) vesicular inhibitory amino acid transporter [K15015]
* 131468650: vesicular inhibitory amino acid transporter-like [K15015]
* pdyn (131468725): (RefSeq) proenkephalin-B [K15840]
* 131463538: proenkephalin-A-like [K18832]
* 131466875: protein kinase C beta type isoform X1 [K19662; EC 2.7.11.13]
* 131475045: protein kinase C beta type-like isoform X1 [K19662; EC 2.7.11.13]
* prkcg (131471804): (RefSeq) protein kinase C gamma type [K19663; EC 2.7.11.13]
* ogfr (131469040): opioid growth factor receptor [K27951]
* ogfrl1 (131474349): opioid growth factor receptor [K27951]
